# RNA processing > RNA modification > snRNA maturation > DSP snRNA processing complex > component DSP2

Organism: Arabidopsis thaliana
Source: MapMan bin assignment (MapMan store resource 532)

Genes assigned to this bin (1):
- emb2739 (embryo defective 2739)

Identifier: 16.2.3.1.2
Parent bin: RNA processing > RNA modification > snRNA maturation > DSP snRNA processing complex
